# Multi-process regulation > Programmed Cell Death (PCD) system > PCD suppressor protein kinase (ADI3)

Organism: Setaria viridis
Source: MapMan bin assignment (PLAZA 5.0)

Genes assigned to this bin (1):
- LOC117864242 (serine/threonine-protein kinase D6PKL1)

Identifier: 27.2.7
Parent bin: Multi-process regulation > Programmed Cell Death (PCD) system
